Organism: Brassica oleracea
Source: MapMan bin assignment (PLAZA 5.0)

Subgroup 1 (2):
BolC1t02682H, BolC7t45243H

Regulatory kinase (6):
BolC1t01464H, BolC1t05929H, BolC1t05935H, BolC1t05939H, BolC5t35125H, BolC5t35131H

MapMan bin: Carbohydrate metabolism > gluconeogenesis > pyruvate orthophosphate dikinase activity
Identifier: 3.10.2
Parent bin: Carbohydrate metabolism > gluconeogenesis
Child terms with annotated genes: Carbohydrate metabolism > gluconeogenesis > pyruvate orthophosphate dikinase activity > pyruvate orthophosphate dikinase (2); Carbohydrate metabolism > gluconeogenesis > pyruvate orthophosphate dikinase activity > regulatory pyruvate orthophosphate dikinase kinase (6)
